Glycolysis / Gluconeogenesis - Chlamydia suis
KEGG pathway csui00010
Organism: Chlamydia suis (Prokaryotes > Bacteria > Chlamydiota > Chlamydia)
The steps and any description are KEGG's general ones. This genome's genes are matched to them by orthology.
Class: Metabolism > Carbohydrate metabolism

Glycolysis is the process of converting glucose into pyruvate and generating small amounts of ATP (energy) and NADH (reducing power). It is a central pathway that produces important precursor metabolites: six-carbon compounds of glucose-6P and fructose-6P and three-carbon compounds of glycerone-P, glyceraldehyde-3P, glycerate-3P, phosphoenolpyruvate, and pyruvate. Acetyl-CoA, another important precursor metabolite, is produced by oxidative decarboxylation of pyruvate. When the enzyme genes of this pathway are examined in completely sequenced genomes, the reaction steps of three-carbon compounds from glycerone-P to pyruvate form a conserved core module, which is found in almost all organisms and which sometimes contains operon structures in bacterial genomes. Gluconeogenesis is a synthesis pathway of glucose from noncarbohydrate precursors. It is essentially a reversal of glycolysis with minor variations of alternative paths.

Glycolysis, core module involving three-carbon compounds (module M00002, complete in this genome):
(1) Glycerone phosphate <=> D-Glyceraldehyde 3-phosphate. D-Glyceraldehyde 3-phosphate <=> Glycerone phosphate (R01015, EC 5.3.1.1). Catalysed by triosephosphate isomerase (TIM): tpiA (Chls_651).
(2) D-Glyceraldehyde 3-phosphate <=> 3-Phospho-D-glyceroyl phosphate. D-Glyceraldehyde 3-phosphate + Orthophosphate + NAD+ <=> 3-Phospho-D-glyceroyl phosphate + NADH + H+ (R01061, EC 1.2.1.12). Catalysed by glyceraldehyde 3-phosphate dehydrogenase (phosphorylating): gapA (Chls_850).
(3) 3-Phospho-D-glyceroyl phosphate <=> 3-Phospho-D-glycerate. ATP + 3-Phospho-D-glycerate <=> ADP + 3-Phospho-D-glyceroyl phosphate (R01512, EC 2.7.2.3). Catalysed by phosphoglycerate kinase: pgk (Chls_071).
(4) 3-Phospho-D-glycerate <=> 2-Phospho-D-glycerate. 2-Phospho-D-glycerate <=> 3-Phospho-D-glycerate (R01518, EC 5.4.2.11). Catalysed by 2,3-bisphosphoglycerate-dependent phosphoglycerate mutase: pgmA (Chls_103).
(5) 2-Phospho-D-glycerate <=> Phosphoenolpyruvate. 2-Phospho-D-glycerate <=> Phosphoenolpyruvate + H2O (R00658, EC 4.2.1.11). Catalysed by enolase 1/2/3: eno (Chls_937).
(6) Phosphoenolpyruvate => Pyruvate. ATP + Pyruvate <=> ADP + Phosphoenolpyruvate (R00200, EC 2.7.1.40). Catalysed by pyruvate kinase: pykF (Chls_656).

Pyruvate oxidation, pyruvate => acetyl-CoA (module M00307, complete in this genome):
(1) Pyruvate + Thiamin diphosphate => 2-(alpha-Hydroxyethyl)thiamine diphosphate. Pyruvate + Thiamin diphosphate <=> 2-(alpha-Hydroxyethyl)thiamine diphosphate + CO2 (R00014, EC 1.2.4.1). Catalysed by pyruvate dehydrogenase E1 component subunit alpha: pdhA (Chls_560); pyruvate dehydrogenase E1 component subunit beta: pdhB (Chls_561).
(2) 2-(alpha-Hydroxyethyl)thiamine diphosphate + Enzyme N6-(lipoyl)lysine <=> [Dihydrolipoyllysine-residue acetyltransferase] S-acetyldihydrolipoyllysine + Thiamin diphosphate (R03270, EC 1.2.4.1). Catalysed by pyruvate dehydrogenase E1 component subunit alpha: pdhA; pyruvate dehydrogenase E1 component subunit beta: pdhB.
(3) [Dihydrolipoyllysine-residue acetyltransferase] S-acetyldihydrolipoyllysine <=> Acetyl-CoA + Enzyme N6-(dihydrolipoyl)lysine. Acetyl-CoA + Enzyme N6-(dihydrolipoyl)lysine <=> CoA + [Dihydrolipoyllysine-residue acetyltransferase] S-acetyldihydrolipoyllysine (R02569, EC 2.3.1.12). Catalysed by pyruvate dehydrogenase E2 component (dihydrolipoyllysine-residue acetyltransferase): pdhC (Chls_562).
Alternative to steps 1-3: Pyruvate => Acetyl-CoA. Pyruvate + CoA + NAD+ <=> Acetyl-CoA + CO2 + NADH + H+ (R00209, EC 1.2.1.104). Catalysed by pyruvate dehydrogenase E1 component subunit alpha: pdhA; pyruvate dehydrogenase E1 component subunit beta: pdhB; dihydrolipoyl dehydrogenase: lpdA (Chls_907); pyruvate dehydrogenase E2 component (dihydrolipoyllysine-residue acetyltransferase): pdhC.
(4) Enzyme N6-(dihydrolipoyl)lysine <=> Enzyme N6-(lipoyl)lysine. Enzyme N6-(dihydrolipoyl)lysine + NAD+ <=> Enzyme N6-(lipoyl)lysine + NADH + H+ (R07618, EC 1.8.1.4). Catalysed by dihydrolipoyl dehydrogenase: lpdA.

Glycolysis (Embden-Meyerhof pathway), glucose => pyruvate (module M00001, partly present):
(1) alpha-D-Glucose => alpha-D-Glucose 6-phosphate. Reaction R01786 or R02189 or R09085. No gene is listed for this step.
(2) alpha-D-Glucose 6-phosphate <=> D-Fructose 6-phosphate (R13199, EC 5.3.1.9). Catalysed by glucose-6-phosphate isomerase: pgi (Chls_706).
(3) D-Fructose 6-phosphate => D-Fructose 1,6-bisphosphate. ATP + D-Fructose 6-phosphate <=> ADP + D-Fructose 1,6-bisphosphate (R00756, EC 2.7.1.11). Catalysed by 6-phosphofructokinase 1: pfkA (Chls_516).
(4) D-Fructose 1,6-bisphosphate <=> Glycerone phosphate + D-Glyceraldehyde 3-phosphate (R01068, EC 4.1.2.13). Catalysed by fructose-bisphosphate aldolase, class I: dhnA (Chls_526).
(5) Glycerone phosphate <=> D-Glyceraldehyde 3-phosphate. Reaction R01015 (tpiA), as in step 1 of module M00002.
(6) D-Glyceraldehyde 3-phosphate <=> 3-Phospho-D-glyceroyl phosphate. Reaction R01061 (gapA), as in step 2 of module M00002.
(7) 3-Phospho-D-glyceroyl phosphate <=> 3-Phospho-D-glycerate. Reaction R01512 (pgk), as in step 3 of module M00002.
(8) 3-Phospho-D-glycerate <=> 2-Phospho-D-glycerate. Reaction R01518 (pgmA), as in step 4 of module M00002.
(9) 2-Phospho-D-glycerate <=> Phosphoenolpyruvate. Reaction R00658 (eno), as in step 5 of module M00002.
(10) Phosphoenolpyruvate => Pyruvate. Reaction R00200 (pykF), as in step 6 of module M00002.

Gluconeogenesis, oxaloacetate => fructose-6P (module M00003, partly present):
(1) Oxaloacetate => Phosphoenolpyruvate. GTP + Oxaloacetate <=> GDP + Phosphoenolpyruvate + CO2 (R00431, EC 4.1.1.32). Catalysed by phosphoenolpyruvate carboxykinase (GTP): pckA (Chls_090). Alternatively: ITP + Oxaloacetate <=> IDP + Phosphoenolpyruvate + CO2 (R00726, EC 4.1.1.32). Catalysed by phosphoenolpyruvate carboxykinase (GTP): pckA.
(2) Phosphoenolpyruvate <=> 2-Phospho-D-glycerate. Reaction R00658 (eno), as in step 5 of module M00002.
(3) 2-Phospho-D-glycerate <=> 3-Phospho-D-glycerate. Reaction R01518 (pgmA), as in step 4 of module M00002.
(4) 3-Phospho-D-glycerate <=> 3-Phospho-D-glyceroyl phosphate. Reaction R01512 (pgk), as in step 3 of module M00002.
(5) 3-Phospho-D-glyceroyl phosphate <=> D-Glyceraldehyde 3-phosphate. Reaction R01061 (gapA), as in step 2 of module M00002.
(6) D-Glyceraldehyde 3-phosphate <=> Glycerone phosphate. Reaction R01015 (tpiA), as in step 1 of module M00002.
(7) Glycerone phosphate + D-Glyceraldehyde 3-phosphate <=> D-Fructose 1,6-bisphosphate. Reaction R01068 (dhnA), as in step 4 of module M00001.
(8) D-Fructose 1,6-bisphosphate => D-Fructose 6-phosphate. Reaction R00762. No gene is listed for this step.

Further reactions:
alpha-D-Glucose 6-phosphate <=> beta-D-Glucose 6-phosphate (R02739, EC 5.3.1.9). Catalysed by glucose-6-phosphate isomerase: pgi.
alpha-D-Glucose 6-phosphate <=> beta-D-Fructose 6-phosphate (R02740, EC 5.3.1.9). Catalysed by glucose-6-phosphate isomerase: pgi.
D-Fructose 6-phosphate <=> D-Fructose 1,6-bisphosphate. Diphosphate + D-Fructose 6-phosphate <=> Orthophosphate + D-Fructose 1,6-bisphosphate (R00764, EC 2.7.1.90). Catalysed by diphosphate-dependent phosphofructokinase: pfkA_2 (Chls_518).

Compounds on the reference map, across all species:
Pyruvate; Acetyl-CoA; D-Glucose; Acetate; Oxaloacetate; Thiamin diphosphate; Phosphoenolpyruvate; Acetaldehyde; D-Fructose 6-phosphate; D-Glucose 1-phosphate; Glycerone phosphate; D-Glyceraldehyde 3-phosphate; (S)-Lactate; 3-Phospho-D-glycerate; beta-D-Glucose; 3-Phospho-D-glyceroyl phosphate; alpha-D-Glucose; D-Fructose 1,6-bisphosphate; Ethanol; 2-Phospho-D-glycerate; alpha-D-Glucose 6-phosphate; 2,3-Bisphospho-D-glycerate; beta-D-Glucose 6-phosphate; Salicin; 2-(alpha-Hydroxyethyl)thiamine diphosphate; Arbutin; Arbutin 6-phosphate; Salicin 6-phosphate; Enzyme N6-(lipoyl)lysine; Enzyme N6-(dihydrolipoyl)lysine; [Dihydrolipoyllysine-residue acetyltransferase] S-acetyldihydrolipoyllysine

Modules complete in this genome:
Glycolysis, core module involving three-carbon compounds (M00002)
Pyruvate oxidation, pyruvate => acetyl-CoA (M00307)

Related pathways:
Citrate cycle (TCA cycle); Pentose phosphate pathway; Starch and sucrose metabolism; Pyruvate metabolism; Propanoate metabolism; Carbon fixation by Calvin cycle
